Organism: Stachybotrys elegans. Proteins placed by automatic annotation (unreviewed entries).

Sub-pathway: phosphatidylglycerol from CDP-diacylglycerol
Step 1 of 2: CDP-diacylglycerol--glycerol-3-phosphate 1-phosphatidyltransferase (EC 2.7.8.5). Genes: B0I35DRAFT_478669 (A0A8K0SU87)
  a CDP-1,2-diacyl-sn-glycerol + sn-glycerol 3-phosphate = a 1,2-diacyl-sn-glycero-3-phospho-(1'-sn-glycero-3'-phosphate) + CMP + H(+) [RHEA:12593]

Pathway: phosphatidylglycerol biosynthesis (phospholipid metabolism) in Stachybotrys elegans.
